Organism: Phycisphaera mikurensis NBRC 102666, genome GCF_000284115.1 (Planctomycetota); 10 of 11 orthologous groups of one pathway present.

- PrsA, Phosphoribosylpyrophosphate synthetase (COG0462; EC 2.7.6.1): PSMK_RS12650 (WP_233249316.1, 337 aa)
- HisG, ATP phosphoribosyltransferase (COG0040; EC 2.4.2.17): PSMK_RS06595 (WP_014436769.1, 293 aa)
- HisI1, Phosphoribosyl-AMP cyclohydrolase (COG0139; EC 3.5.4.19): PSMK_RS14410 (WP_014438364.1, 157 aa)
- HisA, Phosphoribosylformimino-5-aminoimidazole carboxamide ribonucleotide (ProFAR) isomerase (COG0106; EC 5.3.1.16): PSMK_RS11515 (WP_014437771.1, 246 aa)
- HisF, Imidazole glycerol-phosphate, synthase subunit (COG0107; EC 4.3.2.10): PSMK_RS12670 (WP_014438010.1, 300 aa)
- HisH, Imidazole glycerol-phosphate synthase, glutamine amidotransferase subunit (COG0118; EC 4.3.2.10): PSMK_RS07590 (WP_014436974.1, 227 aa)
- HisB2, Imidazole glycerol-phosphate dehydratase (COG0131; EC 4.2.1.19): PSMK_RS10620 (WP_014437594.1, 207 aa)
- HisB1/GmhB, Histidinol phosphatase, HAD superfamily (COG0241; EC 3.1.3.15): PSMK_RS16985 (WP_014438017.1, 448 aa)
- HIS2, Histidinol phosphatase, PHP family (COG1387; EC 3.1.3.15): PSMK_RS06755 (WP_014436800.1, 597 aa)
- HisD, Histidinol dehydrogenase (COG0141; EC 1.1.1.23): PSMK_RS10280 (WP_053230143.1, 449 aa)
Not found in this genome: HisI2 (COG0140)

Pathway or system: Histidine biosynthesis.
